Protein lipoylation via endogenous pathway in Teratosphaeria nubilosa

Class: Protein modification. Proteins placed by automatic annotation (unreviewed entries).

Sub-pathway: protein N(6)-(lipoyl)lysine from octanoyl-[acyl-carrier-protein]
Step 1 of 2: lipoyl(octanoyl) transferase (EC 2.3.1.181). Genes: EJ03DRAFT_363373 (A0A6G1L809)
  octanoyl-[ACP] + L-lysyl-[protein] = N(6)-octanoyl-L-lysyl-[protein] + holo-[ACP] + H(+) [RHEA:17665]
